# Lipoic acid metabolism - Podospora pseudocomata
KEGG pathway ppsd00785
Organism: Podospora pseudocomata (Eukaryotes > Fungi > Ascomycetes > Sordariomycetes)
The steps and any description are KEGG's general ones. This genome's genes are matched to them by orthology.
Class: Metabolism > Metabolism of cofactors and vitamins

## Pyruvate oxidation, pyruvate => acetyl-CoA (module M00307, complete in this genome)
1. Pyruvate + Thiamin diphosphate => 2-(alpha-Hydroxyethyl)thiamine diphosphate. Pyruvate + Thiamin diphosphate <=> 2-(alpha-Hydroxyethyl)thiamine diphosphate + CO2 (R00014, EC 1.2.4.1). Catalysed by pyruvate dehydrogenase E1 component subunit alpha: PDA1 (87913757); pyruvate dehydrogenase E1 component subunit beta: PDB1 (87905902).
2. 2-(alpha-Hydroxyethyl)thiamine diphosphate + Enzyme N6-(lipoyl)lysine <=> [Dihydrolipoyllysine-residue acetyltransferase] S-acetyldihydrolipoyllysine + Thiamin diphosphate (R03270, EC 1.2.4.1). Catalysed by pyruvate dehydrogenase E1 component subunit alpha: PDA1; pyruvate dehydrogenase E1 component subunit beta: PDB1.
3. [Dihydrolipoyllysine-residue acetyltransferase] S-acetyldihydrolipoyllysine => Acetyl-CoA + Enzyme N6-(dihydrolipoyl)lysine. Acetyl-CoA + Enzyme N6-(dihydrolipoyl)lysine <=> CoA + [Dihydrolipoyllysine-residue acetyltransferase] S-acetyldihydrolipoyllysine (R02569, EC 2.3.1.12). Catalysed by pyruvate dehydrogenase E2 component (dihydrolipoyllysine-residue acetyltransferase): LAT1 (87908427).
- Alternative to steps 1-3: Pyruvate => Acetyl-CoA. Pyruvate + CoA + NAD+ <=> Acetyl-CoA + CO2 + NADH + H+ (R00209, EC 1.2.1.104). Catalysed by pyruvate dehydrogenase E1 component subunit alpha: PDA1; pyruvate dehydrogenase E1 component subunit beta: PDB1; dihydrolipoyl dehydrogenase: LPD1 (87910910); pyruvate dehydrogenase E2 component (dihydrolipoyllysine-residue acetyltransferase): LAT1.
4. Enzyme N6-(dihydrolipoyl)lysine <=> Enzyme N6-(lipoyl)lysine. Enzyme N6-(dihydrolipoyl)lysine + NAD+ <=> Enzyme N6-(lipoyl)lysine + NADH + H+ (R07618, EC 1.8.1.4). Catalysed by dihydrolipoyl dehydrogenase: LPD1.

## Glycine cleavage system (module M00621, complete in this genome)
1. Glycine + Lipoylprotein <=> [Protein]-S8-aminomethyldihydrolipoyllysine + CO2 (R03425, EC 1.4.4.2). Catalysed by glycine cleavage system P protein (glycine dehydrogenase): GCV2 (87906554).
2. [Protein]-S8-aminomethyldihydrolipoyllysine + Tetrahydrofolate <=> Dihydrolipoylprotein + 5,10-Methylenetetrahydrofolate + Ammonia (R04125, EC 2.1.2.10). Catalysed by glycine cleavage system T protein (aminomethyltransferase): GCV1 (87905705).
3. Dihydrolipoylprotein <=> Lipoylprotein. Dihydrolipoylprotein + NAD+ <=> Lipoylprotein + NADH + H+ (R03815, EC 1.8.1.4). Catalysed by dihydrolipoyl dehydrogenase: LPD1.
4. From the substrate of step 2: Glycine + Tetrahydrofolate => Ammonia + 5,10-Methylenetetrahydrofolate. Glycine + Tetrahydrofolate + NAD+ <=> 5,10-Methylenetetrahydrofolate + Ammonia + CO2 + NADH + H+ (R01221, EC 1.4.1.27). Catalysed by glycine cleavage system P protein (glycine dehydrogenase): GCV2; dihydrolipoyl dehydrogenase: LPD1; glycine cleavage system T protein (aminomethyltransferase): GCV1; glycine cleavage system H protein: GCV3 (87907423).

## Lipoic acid biosynthesis, eukaryotes, octanoyl-ACP => dihydrolipoyl-H (module M00882, complete in this genome)
1. Octanoyl-[acp] => [Glycine cleavage system H]-N6-octanoyl-L-lysine. Octanoyl-[acp] + Glycine cleavage system H <=> [Glycine cleavage system H]-N6-octanoyl-L-lysine + Acyl-carrier protein (R12428, EC 2.3.1.181). Catalysed by lipoyl(octanoyl) transferase 2: QC762_115420 (87905867).
2. [Glycine cleavage system H]-N6-octanoyl-L-lysine => Dihydrolipoylprotein. [Glycine cleavage system H]-N6-octanoyl-L-lysine + [Fe-S] cluster scaffold protein carrying a [4Fe-4S]2+ cluster + 2 S-Adenosyl-L-methionine + 2 Reduced [2Fe-2S] ferredoxin + 8 H+ <=> Dihydrolipoylprotein + [Fe-S] cluster scaffold protein + 2 Hydrogen sulfide + 4 Fe2+ + 2 L-Methionine + 2 5'-Deoxyadenosine + 2 Oxidized [2Fe-2S] ferredoxin (R12424, EC 2.8.1.8). Catalysed by lipoyl synthase: QC762_114620 (87905786).

## Further reactions
- [Lipoyl-carrier protein E2]-N6-octanoyl-L-lysine => Enzyme N6-(dihydrolipoyl)lysine. [Lipoyl-carrier protein E2]-N6-octanoyl-L-lysine + [Fe-S] cluster scaffold protein carrying a [4Fe-4S]2+ cluster + 2 S-Adenosyl-L-methionine + 2 Reduced [2Fe-2S] ferredoxin + 8 H+ <=> Enzyme N6-(dihydrolipoyl)lysine + [Fe-S] cluster scaffold protein + 2 Hydrogen sulfide + 4 Fe2+ + 2 L-Methionine + 2 5'-Deoxyadenosine + 2 Oxidized [2Fe-2S] ferredoxin (R12423, EC 2.8.1.8). Catalysed by lipoyl synthase: QC762_114620.
- Links Enzyme N6-(dihydrolipoyl)lysine + 2-Methylpropanoyl-CoA and [Dihydrolipoyllysine-residue (2-methylpropanoyl)transferase] S-(2-methylpropanoyl)dihydrolipoyllysine. 2-Methylpropanoyl-CoA + Enzyme N6-(dihydrolipoyl)lysine <=> CoA + [Dihydrolipoyllysine-residue (2-methylpropanoyl)transferase] S-(2-methylpropanoyl)dihydrolipoyllysine (R02662, EC 2.3.1.168). Catalysed by 2-oxoisovalerate dehydrogenase E2 component (dihydrolipoyl transacylase): QC762_0012650 (87902446).
- Links Enzyme N6-(dihydrolipoyl)lysine + (S)-2-Methylbutanoyl-CoA and [Dihydrolipoyllysine-residue (2-methylpropanoyl)transferase] S-(2-methylbutanoyl)dihydrolipoyllysine. (S)-2-Methylbutanoyl-CoA + Enzyme N6-(dihydrolipoyl)lysine <=> CoA + [Dihydrolipoyllysine-residue (2-methylpropanoyl)transferase] S-(2-methylbutanoyl)dihydrolipoyllysine (R03174, EC 2.3.1.168). Catalysed by 2-oxoisovalerate dehydrogenase E2 component (dihydrolipoyl transacylase): QC762_0012650.
- Links Enzyme N6-(dihydrolipoyl)lysine + 3-Methylbutanoyl-CoA and [Dihydrolipoyllysine-residue (2-methylpropanoyl)transferase] S-(3-methylbutanoyl)dihydrolipoyllysine. 3-Methylbutanoyl-CoA + Enzyme N6-(dihydrolipoyl)lysine <=> CoA + [Dihydrolipoyllysine-residue (2-methylpropanoyl)transferase] S-(3-methylbutanoyl)dihydrolipoyllysine (R04097, EC 2.3.1.168). Catalysed by 2-oxoisovalerate dehydrogenase E2 component (dihydrolipoyl transacylase): QC762_0012650.
- 2-Oxoglutarate + Thiamin diphosphate => 3-Carboxy-1-hydroxypropyl-ThPP. 2-Oxoglutarate + Thiamin diphosphate <=> 3-Carboxy-1-hydroxypropyl-ThPP + CO2 (R00621, EC 1.2.4.2). Catalysed by 2-oxoglutarate dehydrogenase E1 component: KGD1 (87912153).
- 3-Carboxy-1-hydroxypropyl-ThPP + Enzyme N6-(lipoyl)lysine <=> [Dihydrolipoyllysine-residue succinyltransferase] S-succinyldihydrolipoyllysine + Thiamin diphosphate (R03316, EC 1.2.4.2). Catalysed by 2-oxoglutarate dehydrogenase E1 component: KGD1.
- Links Thiamin diphosphate + 3-Methyl-2-oxobutanoic acid and 2-Methyl-1-hydroxypropyl-ThPP. 3-Methyl-2-oxobutanoic acid + Thiamin diphosphate <=> 2-Methyl-1-hydroxypropyl-ThPP + CO2 (R07599, EC 1.2.4.4). Catalysed by 2-oxoisovalerate dehydrogenase E1 component subunit alpha: QC762_406250 (87909984); 2-oxoisovalerate dehydrogenase E1 component subunit beta: QC762_408840 (87910247).
- Links 2-Methyl-1-hydroxypropyl-ThPP + Enzyme N6-(lipoyl)lysine and Thiamin diphosphate + [Dihydrolipoyllysine-residue (2-methylpropanoyl)transferase] S-(2-methylpropanoyl)dihydrolipoyllysine. 2-Methyl-1-hydroxypropyl-ThPP + Enzyme N6-(lipoyl)lysine <=> [Dihydrolipoyllysine-residue (2-methylpropanoyl)transferase] S-(2-methylpropanoyl)dihydrolipoyllysine + Thiamin diphosphate (R07600, EC 1.2.4.4). Catalysed by 2-oxoisovalerate dehydrogenase E1 component subunit alpha: QC762_406250; 2-oxoisovalerate dehydrogenase E1 component subunit beta: QC762_408840.
- Links Thiamin diphosphate + 4-Methyl-2-oxopentanoate and 3-Methyl-1-hydroxybutyl-ThPP. 4-Methyl-2-oxopentanoate + Thiamin diphosphate <=> 3-Methyl-1-hydroxybutyl-ThPP + CO2 (R07601, EC 1.2.4.4). Catalysed by 2-oxoisovalerate dehydrogenase E1 component subunit alpha: QC762_406250; 2-oxoisovalerate dehydrogenase E1 component subunit beta: QC762_408840.
- Links 3-Methyl-1-hydroxybutyl-ThPP + Enzyme N6-(lipoyl)lysine and Thiamin diphosphate + [Dihydrolipoyllysine-residue (2-methylpropanoyl)transferase] S-(3-methylbutanoyl)dihydrolipoyllysine. 3-Methyl-1-hydroxybutyl-ThPP + Enzyme N6-(lipoyl)lysine <=> [Dihydrolipoyllysine-residue (2-methylpropanoyl)transferase] S-(3-methylbutanoyl)dihydrolipoyllysine + Thiamin diphosphate (R07602, EC 1.2.4.4). Catalysed by 2-oxoisovalerate dehydrogenase E1 component subunit alpha: QC762_406250; 2-oxoisovalerate dehydrogenase E1 component subunit beta: QC762_408840.
- Links Thiamin diphosphate + (S)-3-Methyl-2-oxopentanoic acid and 2-Methyl-1-hydroxybutyl-ThPP. (S)-3-Methyl-2-oxopentanoic acid + Thiamin diphosphate <=> 2-Methyl-1-hydroxybutyl-ThPP + CO2 (R07603, EC 1.2.4.4). Catalysed by 2-oxoisovalerate dehydrogenase E1 component subunit alpha: QC762_406250; 2-oxoisovalerate dehydrogenase E1 component subunit beta: QC762_408840.
- Links 2-Methyl-1-hydroxybutyl-ThPP + Enzyme N6-(lipoyl)lysine and Thiamin diphosphate + [Dihydrolipoyllysine-residue (2-methylpropanoyl)transferase] S-(2-methylbutanoyl)dihydrolipoyllysine. 2-Methyl-1-hydroxybutyl-ThPP + Enzyme N6-(lipoyl)lysine <=> [Dihydrolipoyllysine-residue (2-methylpropanoyl)transferase] S-(2-methylbutanoyl)dihydrolipoyllysine + Thiamin diphosphate (R07604, EC 1.2.4.4). Catalysed by 2-oxoisovalerate dehydrogenase E1 component subunit alpha: QC762_406250; 2-oxoisovalerate dehydrogenase E1 component subunit beta: QC762_408840.
- [Dihydrolipoyllysine-residue succinyltransferase] S-glutaryldihydrolipoyllysine => Enzyme N6-(dihydrolipoyl)lysine + Glutaryl-CoA. Glutaryl-CoA + Enzyme N6-(dihydrolipoyl)lysine <=> CoA + [Dihydrolipoyllysine-residue succinyltransferase] S-glutaryldihydrolipoyllysine (R02571, EC 2.3.1.61). Catalysed by 2-oxoglutarate dehydrogenase E2 component (dihydrolipoamide succinyltransferase): KGD2 (87910868).
- [Dihydrolipoyllysine-residue succinyltransferase] S-succinyldihydrolipoyllysine => Succinyl-CoA + Enzyme N6-(dihydrolipoyl)lysine. Succinyl-CoA + Enzyme N6-(dihydrolipoyl)lysine <=> CoA + [Dihydrolipoyllysine-residue succinyltransferase] S-succinyldihydrolipoyllysine (R02570, EC 2.3.1.61). Catalysed by 2-oxoglutarate dehydrogenase E2 component (dihydrolipoamide succinyltransferase): KGD2.
- (R)-Lipoate => Lipoyl-AMP. ATP + (R)-Lipoate <=> Diphosphate + Lipoyl-AMP (R07770, EC 6.3.1.20). Catalysed by lipoate---protein ligase: QC762_309780 (87909182).
- Octanoic acid => [Lipoyl-carrier protein E2]-N6-octanoyl-L-lysine. ATP + Octanoic acid + Lipoyl-carrier protein E2 <=> [Lipoyl-carrier protein E2]-N6-octanoyl-L-lysine + AMP + Diphosphate (R12429, EC 6.3.1.20). Catalysed by lipoate---protein ligase: QC762_309780.
- (R)-Lipoate => Lipoylprotein. ATP + (R)-Lipoate + Glycine cleavage system H <=> Lipoylprotein + AMP + Diphosphate (R12433, EC 6.3.1.20). Catalysed by lipoate---protein ligase: QC762_309780.
- Dihydrolipoate => Dihydrolipoyl-AMP. ATP + Dihydrolipoate <=> Dihydrolipoyl-AMP + Diphosphate (R12434). Catalysed by lipoate---protein ligase: QC762_309780.
- (R)-Lipoate => Enzyme N6-(lipoyl)lysine. ATP + (R)-Lipoate + Lipoyl-carrier protein E2 <=> Enzyme N6-(lipoyl)lysine + AMP + Diphosphate (R12449, EC 6.3.1.20). Catalysed by lipoate---protein ligase: QC762_309780.

## Modules complete in this genome
- Glycine cleavage system (M00621)
- Pyruvate oxidation, pyruvate => acetyl-CoA (M00307)
- Lipoic acid biosynthesis, eukaryotes, octanoyl-ACP => dihydrolipoyl-H (M00882)
